Tricarboxylic acid cycle in Ornithobacterium rhinotracheale DSM 15997

Class: Carbohydrate metabolism. Proteins placed by automatic annotation (unreviewed entries).

Sub-pathway: (S)-malate from fumarate
Step 1 of 1: fumarate hydratase (EC 4.2.1.2). Genes: fumC (Ornrh_0786, I3ZZ48)
  (S)-malate = fumarate + H2O [RHEA:12460]

Sub-pathway: isocitrate from oxaloacetate
Step 1 of 2: citrate synthase (unknown stereospecificity) (EC 2.3.3.16); citrate (Si)-synthase (EC 2.3.3.1). Genes: Ornrh_0445 (I3ZY68)
  oxaloacetate + acetyl-CoA + H2O = citrate + CoA + H(+) [RHEA:16845]
Step 2 of 2: aconitate hydratase (EC 4.2.1.3). Genes: Ornrh_0529 (I3ZYE8)
  citrate = D-threo-isocitrate [RHEA:10336]

Sub-pathway: succinate from succinyl-CoA (ligase route)
Step 1 of 1: succinate--CoA ligase (ADP-forming) (EC 6.2.1.5); succinate--CoA ligase (GDP-forming) (EC 6.2.1.4). Genes: sucC (Ornrh_0612, I3ZYM9), sucD (Ornrh_0738, I3ZZ02)
  succinate + ATP + CoA = succinyl-CoA + ADP + phosphate [RHEA:17661]
  GTP + succinate + CoA = succinyl-CoA + GDP + phosphate [RHEA:22120]
